A KEGG organism pathway
Organism: Thermodesulfobacterium commune (Prokaryotes > Bacteria > Thermodesulfobacteriota > Thermodesulfobacterium)
Projected from a reference pathway through KEGG orthologs, so not all of it need apply to this organism.

## Reaction sequence 1
(1) Phosphoenolpyruvate + CO2 => Oxaloacetate. Orthophosphate + Oxaloacetate <=> H2O + Phosphoenolpyruvate + CO2 (R00345, EC 4.1.1.31). Catalysed by phosphoenolpyruvate carboxylase: HL41_00320.
(2) Oxaloacetate => (S)-Malate. (S)-Malate + NAD+ <=> Oxaloacetate + NADH + H+ (R00342, EC 1.1.1.37). Catalysed by malate dehydrogenase: HL41_05185.

## Reaction sequence 2 (genes listed for only part of it)
(1) CO2 + D-Ribulose 1,5-bisphosphate => 3-Phospho-D-glycerate. Reaction R00024. No gene is listed for this step.
(2) 3-Phospho-D-glycerate => 3-Phospho-D-glyceroyl phosphate. ATP + 3-Phospho-D-glycerate <=> ADP + 3-Phospho-D-glyceroyl phosphate (R01512, EC 2.7.2.3). Catalysed by phosphoglycerate kinase: pgk (HL41_06165).
(3) 3-Phospho-D-glyceroyl phosphate => D-Glyceraldehyde 3-phosphate. D-Glyceraldehyde 3-phosphate + Orthophosphate + NAD+ <=> 3-Phospho-D-glyceroyl phosphate + NADH + H+ (R01061, EC 1.2.1.12). Catalysed by glyceraldehyde 3-phosphate dehydrogenase (phosphorylating): HL41_03590.
(4) D-Glyceraldehyde 3-phosphate <=> Glycerone phosphate (R01015, EC 5.3.1.1). Catalysed by triosephosphate isomerase (TIM): tpiA (HL41_06160).
(5) D-Glyceraldehyde 3-phosphate + Glycerone phosphate => D-Fructose 1,6-bisphosphate. Reaction R01068. No gene is listed for this step.
(6) D-Fructose 1,6-bisphosphate => D-Fructose 6-phosphate. Reaction R00762. No gene is listed for this step.
(7) D-Fructose 6-phosphate + D-Glyceraldehyde 3-phosphate <=> D-Erythrose 4-phosphate + D-Xylulose 5-phosphate (R01067, EC 2.2.1.1). Catalysed by transketolase: HL41_05665.
(8) D-Erythrose 4-phosphate + Glycerone phosphate => Sedoheptulose 1,7-bisphosphate. Reaction R01829. No gene is listed for this step.
(9) From the product of step 7: D-Erythrose 4-phosphate + D-Fructose 6-phosphate => Sedoheptulose 7-phosphate + D-Glyceraldehyde 3-phosphate. Sedoheptulose 7-phosphate + D-Glyceraldehyde 3-phosphate <=> D-Erythrose 4-phosphate + D-Fructose 6-phosphate (R08575, EC 2.2.1.2). Catalysed by transaldolase: HL41_03505.
(10) From the product of step 8: Sedoheptulose 1,7-bisphosphate => Sedoheptulose 7-phosphate. Reaction R01845. No gene is listed for this step.
(11) Sedoheptulose 7-phosphate + D-Glyceraldehyde 3-phosphate <=> D-Ribose 5-phosphate + D-Xylulose 5-phosphate (R01641, EC 2.2.1.1). Catalysed by transketolase: HL41_05665.
(12) D-Ribose 5-phosphate <=> D-Ribulose 5-phosphate (R01056, EC 5.3.1.6). Catalysed by ribose 5-phosphate isomerase B: HL41_00175.
(13) From the product of step 11: D-Xylulose 5-phosphate => D-Ribulose 5-phosphate. D-Ribulose 5-phosphate <=> D-Xylulose 5-phosphate (R01529, EC 5.1.3.1). Catalysed by ribulose-phosphate 3-epimerase: HL41_07515.
(14) D-Ribulose 5-phosphate => D-Ribulose 1,5-bisphosphate. Reaction R01523. No gene is listed for this step.

Name of this pathway: Carbon fixation in photosynthetic organisms - Thermodesulfobacterium commune
KEGG pathway tcm00710
Class: Metabolism > Energy metabolism

## Modules complete in this genome
CAM (Crassulacean acid metabolism), dark (M00168)
